hydroxycinnamic acid tyramine amides biosynthesis

Organism: Zea mays
Source: CornCyc table of 20230103 (computationally predicted pathway/genome database)

Steps:
1. L-tyrosine + H+ => tyramine + CO2 (EC 4.1.1.28, 4.1.1.25; TYROSINE-DECARBOXYLASE-RXN)
   enzyme: tyrosine decarboxylase, encoded by Zm00001eb006420, Zm00001eb006440, Zm00001eb048560, Zm00001eb292480
2. feruloyl-CoA + tyramine => H+ + N-feruloyltyramine + coenzyme A (EC 2.3.1.110; TYRAMINE-N-FERULOYLTRANSFERASE-RXN)
   no enzyme is linked to this step in the database
3. tyramine + (E)-cinnamoyl-CoA => H+ + cinnamoyltyramine + coenzyme A (EC 2.3.1.110; RXN-8713)
   no enzyme is linked to this step in the database
   follows step 1
4. tyramine + sinapoyl-CoA => H+ + sinapoyltyramine + coenzyme A (EC 2.3.1.110; RXN-8714)
   no enzyme is linked to this step in the database
   follows step 1
5. (E)-4-coumaroyl-CoA + tyramine => H+ + p-coumaroyltyramine + coenzyme A (EC 2.3.1.110; RXN-8715)
   no enzyme is linked to this step in the database
   follows step 1

Genes (4): Zm00001eb006420, Zm00001eb006440, Zm00001eb048560, Zm00001eb292480

Identifier: PWY-5474
Synonyms: hydroxycinnamic acid amides biosynthesis
Pathway class: Nitrogen-Containing Secondary Compound Biosynthesis
Expected taxonomic range: Embryophyta
Expected taxonomic range: Embryophyta
References: PMID 10879473, 9933628, 12228382, 10467029, 9288939

Summary (from the reference record of this pathway):
Like hydroxycinnamic acid serotonin amides (hydroxycinnamic acid serotonin amides biosynthesis), hydroxycinnamic acid tyramine amides belong to the larger group of N-hydroxycinnamic acid amides (HCAAs). HCAAs are synthesized by the condensation of hydroxycinnamoyl-CoA thioesters and aromatic amines. The hydroxycinnamoyl-CoA thioesters include cinnamoyl-CoA, p-coumaroyl-CoA, caffeoyl-CoA, feruloyl-CoA and sinapoyl-CoA. The aromatic amines include tyramine, octopamine, tryptamine, serotonin, dopamine and noradrenaline. The biosynthesis of HCAAs of tyramine is catalyzed by tyramine N-hydroxycinnamoyltransferase (THT). Hydroxycinnamic acid tyramine amides are wide-spread in higher plants. They are frequently found insoluble constituents of the cell wall. Incorporation of hydroxycinnamic acid tyramine amides into cell wall is believed to enhance the efficiency of cell all to act as a barrier against pathogens by increasing the rigidity and decreasing the digestibility of the cell wall. In agreement with their proposed roles, the potato THT activity was shown increase upon pathogen (P. infestans) infection, and also increase in wounded tuber[PMID 9933628].
